Phenylalanine, tyrosine and tryptophan biosynthesis in unclassified Ruminococcaceae (metagenomic species pangenome msp_0249)
Subsystem of Gut microbiome atlas model msp_0249, a genome-scale metabolic model of unclassified Ruminococcaceae (metagenomic species pangenome msp_0249). It holds 19 reactions.
The model file names no subsystems; reactions are grouped by the subsystem or pathway that their identifiers have in BiGG, VMH, KEGG or MetaCyc, so a group may be only a fragment of its pathway.

1. L-Serine hydro-lyase (adding indoleglycerol-phosphate), EC 4.2.1.20
   L-Serine + indol → H2O + L-Tryptophan  (cytosol)

2. L-Arogenate hydro-lyase (decarboxylating), EC 4.2.1.51, 4.2.1.91
   H+ + Pretyrosine → H2O + CO2 + L-Phenylalanine  (cytosol)

3. Phosphoenolpyruvate:D-erythrose-4-phosphate, EC 2.5.1.54, 4.1.2.15
   H2O + Phosphoenolpyruvate + D-Erythrose4-phosphate → Phosphate + H+ + DAHP  (cytosol)

4. 2-Dehydro-3-deoxy-D-arabino-heptonate 7-phosphate phosphate-lyase, EC 4.2.3.4, 4.6.1.3
   DAHP → Phosphate + H+ + 5-Dehydroquinate  (cytosol)

5. 3-Dehydroquinate hydro-lyase, EC 4.2.1.10
   5-Dehydroquinate → H2O + 3-Dehydroshikimate  (cytosol)

6. 3-Dehydroshikimate hydro-lyase, EC 4.2.1.-
   3-Dehydroshikimate → H2O + Protocatechuate  (cytosol)

7. Shikimate:NADP+ 5-oxidoreductase, EC 1.1.1.25, 1.1.1.282
   NADP + Shikimate ⇌ NADPH + H+ + 3-Dehydroshikimate  (cytosol)

8. (1S,2R)-1-C-(indol-3-yl)glycerol 3-phosphate, EC 4.1.2.8, 4.2.1.20
   Glyceraldehyde3-phosphate + indol → Indoleglycerol phosphate  (cytosol)

9. ATP:shikimate 3-phosphotransferase, EC 2.7.1.71
   ATP + Shikimate → ADP + 3-phosphoshikimate  (cytosol)

10. Phosphoenolpyruvate:3-phosphoshikimate, EC 2.5.1.19
   Phosphoenolpyruvate + 3-phosphoshikimate ⇌ Phosphate + H+ + 5-O--1-Carboxyvinyl-3-phosphoshikimate  (cytosol)

11. 5-O-(1-Carboxyvinyl)-3-phosphoshikimate phosphate-lyase, EC 4.2.3.5
   5-O--1-Carboxyvinyl-3-phosphoshikimate → Phosphate + H+ + Chorismate  (cytosol)

12. Chorismate pyruvate-lyase (amino-accepting), EC 4.1.3.27
   NH3 + Chorismate → H2O + Pyruvate + H+ + Anthranilate  (cytosol)

13. N-(5-Phospho-D-ribosyl)anthranilate:pyrophosphate, EC 2.4.2.18
   Anthranilate + PRPP → PPi + N-5-phosphoribosyl-anthranilate  (cytosol)

14. N-(5-Phospho-beta-D-ribosyl)anthranilate ketol-isomerase, EC 5.3.1.24
   N-5-phosphoribosyl-anthranilate ⇌ 1-(2-carboxyphenylamino)-1-deoxyribulose 5-phosphate  (cytosol)

15. 1-(2-Carboxyphenylamino)-1-deoxy-D-ribulose-5-phosphate, EC 4.1.1.48
   H+ + 1-(2-carboxyphenylamino)-1-deoxyribulose 5-phosphate → H2O + CO2 + Indoleglycerol phosphate  (cytosol)

16. Chorismate pyruvate-lyase (amino-accepting), EC 4.1.3.27
   L-Glutamine + Chorismate → Pyruvate + L-Glutamate + H+ + Anthranilate  (cytosol)

17. Chorismate pyruvatemutase, EC 5.4.99.5
   Chorismate → Prephenate  (cytosol)

18. Prephenate hydro-lyase (decarboxylating), EC 4.2.1.51, 4.2.1.91
   H+ + Prephenate → H2O + CO2 + Phenylpyruvate  (cytosol)

19. Prephenate:NAD+ oxidoreductase(decarboxylating), EC 1.3.1.12, 1.3.1.43, 1.3.1.52
   NAD + Prephenate → NADH + CO2 + p-hydroxyphenylpyruvate  (cytosol)